# Cysteine and methionine metabolism - Chitinimonas arctica
KEGG pathway cari00270
Organism: Chitinimonas arctica (Prokaryotes > Bacteria > Betaproteobacteria > Chitinimonas)
The steps and any description are KEGG's general ones. This genome's genes are matched to them by orthology.
Class: Metabolism > Amino acid metabolism

Cysteine and methionine are sulfur-containing amino acids. Cysteine is synthesized from serine through different pathways in different organism groups. In bacteria and plants, cysteine is converted from serine (via acetylserine) by transfer of hydrogen sulfide. In animals, methionine-derived homocysteine is used as sulfur source and its condensation product with serine (cystathionine) is converted to cysteine. Cysteine is metabolized to pyruvate in multiple routes. Methionine is an essential amino acid, which animals cannot synthesize. In bacteria and plants, methionine is synthesized from aspartate. S-Adenosylmethionine (SAM), synthesized from methionine and ATP, is a methyl group donor in many important transfer reactions including DNA methylation for regulation of gene expression. SAM may also be used to regenerate methionine in the methionine salvage pathway.

## Cysteine biosynthesis, serine => cysteine (module M00021, complete in this genome)
1. L-Serine <=> O-Acetyl-L-serine. L-Serine + Acetyl-CoA <=> O-Acetyl-L-serine + CoA (R00586, EC 2.3.1.30). Catalysed by serine O-acetyltransferase: cysE (FNU76_05035).
2. O-Acetyl-L-serine + Hydrogen sulfide => L-Cysteine. O-Acetyl-L-serine + Hydrogen sulfide <=> L-Cysteine + Acetate (R00897, EC 2.5.1.47). Catalysed by cysteine synthase: cysK (FNU76_06645).

## Cysteine biosynthesis, homocysteine + serine => cysteine (module M00338, complete in this genome)
1. L-Serine + L-Homocysteine => L-Cystathionine. L-Serine + L-Homocysteine <=> L-Cystathionine + H2O (R01290, EC 4.2.1.22). Catalysed by cystathionine beta-synthase: FNU76_07925.
2. L-Cystathionine <=> L-Cysteine. L-Cystathionine + H2O <=> L-Cysteine + Ammonia + 2-Oxobutanoate (R01001, EC 4.4.1.1). Catalysed by cystathionine gamma-lyase: FNU76_07930.

## Methionine biosynthesis, aspartate => homoserine => methionine (module M00017, partly present)
1. L-Aspartate => 4-Phospho-L-aspartate. ATP + L-Aspartate <=> ADP + 4-Phospho-L-aspartate (R00480, EC 2.7.2.4). Catalysed by aspartate kinase: FNU76_01950.
2. 4-Phospho-L-aspartate => L-Aspartate 4-semialdehyde. L-Aspartate 4-semialdehyde + Orthophosphate + NADP+ <=> 4-Phospho-L-aspartate + NADPH + H+ (R02291, EC 1.2.1.11). Catalysed by aspartate-semialdehyde dehydrogenase: asd (FNU76_01280).
3. L-Aspartate 4-semialdehyde <=> L-Homoserine. L-Homoserine + NAD+ <=> L-Aspartate 4-semialdehyde + NADH + H+ (R01773, EC 1.1.1.3). Catalysed by homoserine dehydrogenase: FNU76_16250. Alternatively: L-Homoserine + NADP+ <=> L-Aspartate 4-semialdehyde + NADPH + H+ (R01775, EC 1.1.1.3). Catalysed by homoserine dehydrogenase: FNU76_16250.
4. L-Homoserine <=> O-Succinyl-L-homoserine. Succinyl-CoA + L-Homoserine <=> CoA + O-Succinyl-L-homoserine (R01777, EC 2.3.1.46). Catalysed by homoserine O-acetyltransferase/O-succinyltransferase: FNU76_13330.
5. O-Succinyl-L-homoserine => L-Cystathionine. Reaction R03260. No gene is listed for this step.
6. From the product of step 3: L-Homoserine => O-Phospho-L-homoserine. Reaction R01771. No gene is listed for this step.
7. O-Phospho-L-homoserine => L-Cystathionine. Reaction R13363. No gene is listed for this step.
8. L-Cystathionine => L-Homocysteine. Reaction R01286. No gene is listed for this step.
9. L-Homocysteine => L-Methionine. 5-Methyltetrahydrofolate + L-Homocysteine <=> Tetrahydrofolate + L-Methionine (R00946, EC 2.1.1.13). Catalysed by 5-methyltetrahydrofolate--homocysteine methyltransferase: metH (FNU76_12590). Alternatively: 5-Methyltetrahydropteroyltri-L-glutamate + L-Homocysteine <=> Tetrahydropteroyltri-L-glutamate + L-Methionine (R04405, EC 2.1.1.14). Catalysed by 5-methyltetrahydropteroyltriglutamate--homocysteine methyltransferase: metE (FNU76_12265).

## Methionine degradation (module M00035, partly present)
1. L-Methionine => S-Adenosyl-L-methionine. Orthophosphate + Diphosphate + S-Adenosyl-L-methionine <=> ATP + L-Methionine + H2O (R00177, EC 2.5.1.6). Catalysed by S-adenosylmethionine synthetase: FNU76_12500.
2. S-Adenosyl-L-methionine => S-Adenosyl-L-homocysteine. Reaction R04858. No gene is listed for this step.
3. S-Adenosyl-L-homocysteine => L-Homocysteine. S-Adenosyl-L-homocysteine + H2O <=> Adenosine + L-Homocysteine (R00192, EC 3.13.2.1). Catalysed by adenosylhomocysteinase: FNU76_12515.
4. L-Serine + L-Homocysteine => L-Cystathionine. Reaction R01290 (FNU76_07925), as in step 1 of module M00338.

## Further reactions
* S-Adenosyl-L-methionine => S-Adenosylmethioninamine. S-Adenosyl-L-methionine + H+ <=> S-Adenosylmethioninamine + CO2 (R00178, EC 4.1.1.50). Catalysed by S-adenosylmethionine decarboxylase: speD (FNU76_12880).
* S-Adenosylmethioninamine => 5'-Methylthioadenosine. S-Adenosylmethioninamine + Putrescine <=> 5'-Methylthioadenosine + Spermidine (R01920, EC 2.5.1.16). Catalysed by spermidine synthase: FNU76_09640, FNU76_12890.
* 5'-Methylthioadenosine => S-Methyl-5-thio-D-ribose 1-phosphate. 5'-Methylthioadenosine + Orthophosphate <=> Adenine + S-Methyl-5-thio-D-ribose 1-phosphate (R01402, EC 2.4.2.28). Catalysed by purine-nucleoside/S-methyl-5'-thioadenosine phosphorylase / adenosine deaminase: pgeF (FNU76_15315).
* 5'-Methylthioadenosine => 5'-S-Methyl-5'-thioinosine. 5'-Methylthioadenosine + H2O <=> 5'-S-Methyl-5'-thioinosine + Ammonia (R09660, EC 3.5.4.31). Catalysed by 5-methylthioadenosine/S-adenosylhomocysteine deaminase: FNU76_01815.
* 5'-S-Methyl-5'-thioinosine => S-Methyl-5-thio-D-ribose 1-phosphate. 5'-S-Methyl-5'-thioinosine + Orthophosphate <=> Hypoxanthine + S-Methyl-5-thio-D-ribose 1-phosphate (R09668, EC 2.4.2.44). Catalysed by 5'-methylthioinosine phosphorylase: FNU76_22430.
* S-Adenosyl-L-methionine => N-Acyl-L-homoserine lactone + 5'-Methylthioadenosine. Acyl-[acyl-carrier protein] + S-Adenosyl-L-methionine <=> Acyl-carrier protein + 5'-Methylthioadenosine + N-Acyl-L-homoserine lactone (R08940, EC 2.3.1.184). Catalysed by acyl homoserine lactone synthase: FNU76_05245; acyl homoserine lactone synthase: FNU76_03440, FNU76_06155.
* S-Inosyl-L-homocysteine => S-Adenosyl-L-homocysteine. S-Adenosyl-L-homocysteine + H2O <=> S-Inosyl-L-homocysteine + Ammonia (R00193, EC 3.5.4.28). Catalysed by 5-methylthioadenosine/S-adenosylhomocysteine deaminase: FNU76_01815.
* L-Homoserine => O-Acetyl-L-homoserine. Acetyl-CoA + L-Homoserine <=> CoA + O-Acetyl-L-homoserine (R01776, EC 2.3.1.31). Catalysed by homoserine O-acetyltransferase/O-succinyltransferase: FNU76_13330.
* (S)-2-Aminobutanoate => gamma-L-Glutamyl-L-2-aminobutyrate. ATP + L-Glutamate + (S)-2-Aminobutanoate <=> ADP + Orthophosphate + gamma-L-Glutamyl-L-2-aminobutyrate (R10993, EC 6.3.2.2). Catalysed by glutamate---cysteine ligase: gshA (FNU76_10720).
* gamma-L-Glutamyl-L-2-aminobutyrate => Ophthalmate. ATP + gamma-L-Glutamyl-L-2-aminobutyrate + Glycine <=> ADP + Orthophosphate + Ophthalmate (R10994, EC 6.3.2.3). Catalysed by glutathione synthase: gshB (FNU76_10710).
* O-Succinyl-L-homoserine => L-Homocysteine. O-Succinyl-L-homoserine + Hydrogen sulfide <=> L-Homocysteine + Succinate (R01288, EC 2.5.1.-). Catalysed by O-succinylhomoserine sulfhydrylase: FNU76_19700.
* L-Cysteine <=> Pyruvate. L-Cysteine + H2O <=> Hydrogen sulfide + Pyruvate + Ammonia (R00782, EC 4.4.1.1). Catalysed by cystathionine gamma-lyase: FNU76_07930.
* 3-Sulfino-L-alanine => 3-Sulfinylpyruvate. 3-Sulfino-L-alanine + 2-Oxoglutarate <=> 3-Sulfinylpyruvate + L-Glutamate (R02619, EC 2.6.1.1). Catalysed by aspartate aminotransferase: FNU76_16710; aspartate aminotransferase: FNU76_04530.
* Mercaptopyruvate => Pyruvate. Mercaptopyruvate + Thioredoxin <=> Hydrogen sulfide + Pyruvate + Thioredoxin disulfide (R03105, EC 2.8.1.2). Catalysed by thiosulfate/3-mercaptopyruvate sulfurtransferase: FNU76_07310.
* L-Cysteine <=> Mercaptopyruvate. L-Cysteine + 2-Oxoglutarate <=> Mercaptopyruvate + Glutamate (R00896, EC 2.6.1.1). Catalysed by aspartate aminotransferase: FNU76_16710; aspartate aminotransferase: FNU76_04530.
* L-Cysteate <=> 3-Sulfopyruvate. L-Cysteate + 2-Oxoglutarate <=> 3-Sulfopyruvate + L-Glutamate (R02433, EC 2.6.1.1). Catalysed by aspartate aminotransferase: FNU76_16710; aspartate aminotransferase: FNU76_04530.
* L-Cysteine <=> D-Cysteine (R00903, EC 5.1.1.10). Catalysed by amino-acid racemase: FNU76_23035.
* L-Cystine => Thiocysteine. L-Cystine + H2O <=> Pyruvate + Ammonia + Thiocysteine (R02408, EC 4.4.1.1). Catalysed by cystathionine gamma-lyase: FNU76_07930.
* L-Serine => Dehydroalanine. L-Serine <=> Dehydroalanine + H2O (R00590, EC 4.3.1.17). Catalysed by L-serine dehydratase: FNU76_06680.
* O-Phospho-L-serine <=> 3-Phosphonooxypyruvate. O-Phospho-L-serine + 2-Oxoglutarate <=> 3-Phosphonooxypyruvate + L-Glutamate (R04173, EC 2.6.1.52). Catalysed by phosphoserine aminotransferase: serC (FNU76_17780).
* 3-Phosphonooxypyruvate <=> 3-Phospho-D-glycerate. 3-Phospho-D-glycerate + NAD+ <=> 3-Phosphonooxypyruvate + NADH + H+ (R01513, EC 1.1.1.95). Catalysed by D-3-phosphoglycerate dehydrogenase / 2-oxoglutarate reductase: FNU76_15185.
* O-Phospho-L-serine => L-Cysteine. O-Phospho-L-serine + Hydrogen sulfide <=> L-Cysteine + Orthophosphate (R07274, EC 2.5.1.47). Catalysed by cysteine synthase: cysK.
* O-Acetyl-L-serine => S-Sulfo-L-cysteine. O-Acetyl-L-serine + Thiosulfate <=> S-Sulfo-L-cysteine + Acetate (R03132, EC 2.5.1.144). Catalysed by S-sulfo-L-cysteine synthase (O-acetyl-L-serine-dependent): cysM (FNU76_19745).
* L-Methionine S-oxide => L-Methionine. L-Methionine + Thioredoxin disulfide + H2O <=> L-Methionine S-oxide + Thioredoxin (R02025, EC 1.8.4.14). Catalysed by L-methionine (R)-S-oxide reductase: FNU76_14890.
* (2R)-3-Sulfolactate <=> 3-Sulfopyruvate. (2R)-3-Sulfolactate + NAD+ <=> 3-Sulfopyruvate + NADH + H+ (R07136, EC 1.1.1.37). Catalysed by malate dehydrogenase: FNU76_20795.

## Modules complete in this genome
* Cysteine biosynthesis, serine => cysteine (M00021)
* Cysteine biosynthesis, homocysteine + serine => cysteine (M00338)
